Organism: Streptomyces melanosporofaciens. Proteins placed by automatic annotation (unreviewed entries).

Sub-pathway: L-kynurenine from L-tryptophan
Step 1 of 2: tryptophan 2,3-dioxygenase (EC 1.13.11.11). Genes: kynA (SAMN04490356_3672, A0A1H4RHH4)
  L-tryptophan + O2 = N-formyl-L-kynurenine [RHEA:24536]

Pathway: L-tryptophan degradation via kynurenine pathway (amino-acid degradation) in Streptomyces melanosporofaciens.
